AMP biosynthesis via de novo pathway in Pseudothermotoga hypogea DSM 11164 = NBRC 106472

Class: Purine metabolism. Proteins placed by automatic annotation (unreviewed entries).

Sub-pathway: AMP from IMP
Step 1 of 2: adenylosuccinate synthase (EC 6.3.4.4). Genes: purA (AJ81_02810, A0A0X1KPY5)
  IMP + L-aspartate + GTP = N(6)-(1,2-dicarboxyethyl)-AMP + GDP + phosphate + 2 H(+) [RHEA:15753]
Step 2 of 2: adenylosuccinate lyase (EC 4.3.2.2). Genes: AJ81_02815 (A0A0X1KQ32)
  (2S)-2-[5-amino-1-(5-phospho-beta-D-ribosyl)imidazole-4-carboxamido]succinate = 5-amino-1-(5-phospho-beta-D-ribosyl)imidazole-4-carboxamide + fumarate [RHEA:23920]
  N(6)-(1,2-dicarboxyethyl)-AMP = fumarate + AMP [RHEA:16853]
